Protein homeostasis > ubiquitin-proteasome system > ubiquitin-fold protein conjugation > ubiquitin conjugation (ubiquitylation) > ubiquitin-ligase E3 activities > U-Box E3 ligase activities > group-II ligase
Salvia bowleyana, MapMan bin assignment (PLAZA 5.0)

Identifier: 19.2.2.1.4.2.1
Parent bin: Protein homeostasis > ubiquitin-proteasome system > ubiquitin-fold protein conjugation > ubiquitin conjugation (ubiquitylation) > ubiquitin-ligase E3 activities > U-Box E3 ligase activities

Genes assigned to this bin (19):
SalBow2G2041, SalBow8G3340, SalBow6G2626, SalBow8G1830, SalBow2G0492, SalBow2G1098, SalBow3G0986, SalBow3G3270, SalBow5G2526, SalBow1G0771, SalBow1G5961, SalBow6G6750, SalBow6G2938, SalBow6G4248, SalBow5G3323, SalBow5G3231, SalBow3G1115, SalBow7G1015, SalBow2G3520
